Organism: Setaria viridis
Source: MapMan bin assignment (PLAZA 5.0)

Genes assigned to this bin (1):
- LOC117843753 (serine/threonine-protein kinase/endoribonuclease IRE1)

MapMan bin: Protein modification > phosphorylation > bifunctional protein kinase and mRNA endoribonuclease (IRE)
Identifier: 18.4.12
Parent bin: Protein modification > phosphorylation
